Glycine biosynthesis I

Organism: Oryza punctata
Source: Plant Reactome R-OPU-1119311; GO: glycine biosynthetic process (GO:0006545)

Inferred computationally, by protein orthology, from the curated rice pathway; names of forms and residue numbers follow that pathway's proteins.

Part of: Amino acid biosynthesis

Steps:

(1) Glycine hydroxymethyltransferase
Inputs: L-Ser + THF
Outputs: 5,10-methylene-THF + Gly + H2O
Compartment: cytosol
Catalyst: SHMT [mitochondrial matrix], glycine hydroxymethyltransferase activity (EC 2.1.2.1)
Where:
  L-Ser = L-serine zwitterion
  THF = (6S)-5,6,7,8-tetrahydrofolate(2-)
  5,10-methylene-THF = (6R)-5,10-methylenetetrahydrofolic acid
  Gly = glycine zwitterion
  SHMT = any of OPUNC05G15390, OPUNC03G30690
Follows, from another pathway: dihydrofolate reductase (in Tetrahydrofolate biosynthesis I)
Leads on, in another pathway, to: folylpolyglutamate synthetase (in Folate polyglutamylation I); Formate--tetrahydrofolate ligase (in Folate polyglutamylation I); a 5,10-methylene-tetrahydrofolate+L-glutamate+ATP->a 5,10-methylene-tetrahydrofolate+phosphate+ADP (in Folate polyglutamylation I)

Members (2): OPUNC03G30690, OPUNC05G15390